Organism: Geofilum rubicundum JCM 15548. Proteins placed by automatic annotation (unreviewed entries).

Sub-pathway: adenosylcobalamin from cob(II)yrinate a,c-diamide
Step 2 of 7: corrinoid adenosyltransferase (EC 2.5.1.17). Genes: JCM15548_14256 (A0A0E9M2T4)
  2 cob(II)yrinate a,c diamide + reduced [electron-transfer flavoprotein] + 2 ATP = 2 adenosylcob(III)yrinate a,c-diamide + 2 triphosphate + oxidized [electron-transfer flavoprotein] + 3 H(+) [RHEA:11528]
  2 cob(II)alamin + reduced [electron-transfer flavoprotein] + 2 ATP = 2 adenosylcob(III)alamin + 2 triphosphate + oxidized [electron-transfer flavoprotein] + 3 H(+) [RHEA:28671]
Step 2 of 7: corrinoid adenosyltransferase (EC 2.5.1.17). Genes: JCM15548_13021 (A0A0E9M0P6)
  2 cob(II)alamin + reduced [electron-transfer flavoprotein] + 2 ATP = 2 adenosylcob(III)alamin + 2 triphosphate + oxidized [electron-transfer flavoprotein] + 3 H(+) [RHEA:28671]
  2 cob(II)yrinate a,c diamide + reduced [electron-transfer flavoprotein] + 2 ATP = 2 adenosylcob(III)yrinate a,c-diamide + 2 triphosphate + oxidized [electron-transfer flavoprotein] + 3 H(+) [RHEA:11528]
Step 5 of 7: adenosylcobinamide-phosphate guanylyltransferase (EC 2.7.7.62); adenosylcobinamide kinase (EC 2.7.1.156). Genes: JCM15548_138 (A0A0E9LR75)
  adenosylcob(III)inamide phosphate + GTP + H(+) = adenosylcob(III)inamide-GDP + diphosphate [RHEA:22712]
  adenosylcob(III)inamide + GTP = adenosylcob(III)inamide phosphate + GDP + H(+) [RHEA:15765]
  adenosylcob(III)inamide + ATP = adenosylcob(III)inamide phosphate + ADP + H(+) [RHEA:15769]
Step 7 of 7: adenosylcobinamide-GDP ribazoletransferase (EC 2.7.8.26). Genes: cobS (JCM15548_135, A0A0E9LT95)
  alpha-ribazole 5'-phosphate + adenosylcob(III)inamide-GDP = adenosylcob(III)alamin 5'-phosphate + GMP + H(+) [RHEA:23560]
  alpha-ribazole + adenosylcob(III)inamide-GDP = adenosylcob(III)alamin + GMP + H(+) [RHEA:16049]

Not placed at a step:
Other members. Genes: cobQ (JCM15548_131, A0A0E9LS04), cobD (JCM15548_127, A0A0E9LS42)

Pathway: adenosylcobalamin biosynthesis (cofactor biosynthesis) in Geofilum rubicundum JCM 15548.
